One subsystem of EMBL GEMs Halanaerobium congolense WG6, a genome-scale metabolic model of Halanaerobium congolense WG6: 7 reactions and 10 genes.
The model file names no subsystems; reactions are grouped by the subsystem or pathway that their identifiers have in BiGG, VMH, KEGG or MetaCyc, so a group may be only a fragment of its pathway.

1. Glycerate kinase, EC 2.7.1.31
   ATP + (R)-Glycerate => D-Glycerate 2-phosphate + ADP + H+  (cytosol)
   Genes: C7954_RS10040 [WP_089717419_1]

2. Phosphoglycerate dehydrogenase, EC 1.1.1.95
   3-Phospho-D-glycerate + NAD+ => 3-Phosphohydroxypyruvate + H+ + NADH  (cytosol)
   Genes: C7954_RS03345 [WP_073158748_1] or WP_089717674.1

3. Phosphoserine transaminase, EC 2.6.1.52
   3-Phosphohydroxypyruvate + L-Glutamate => 2-Oxoglutarate + O-Phospho-L-serine  (cytosol)
   Genes: C7954_RS10930 [WP_073160500_1]

4. Phosphoserine phosphatase (L-serine), EC 3.1.3.3
   H2O + O-Phospho-L-serine => Phosphate + L-Serine  (cytosol)
   Genes: C7954_RS01570 [WP_073159121_1]

5. Glycine hydroxymethyltransferase, reversible, EC 2.1.2.1
   L-Serine + 5,6,7,8-Tetrahydrofolate <=> Glycine + H2O + 5,10-Methylenetetrahydrofolate  (cytosol)
   Genes: WP_089716181.1 or WP_089717836.1

6. Glycine C-acetyltransferase, EC 2.3.1.37
   Acetyl-CoA + Glycine <=> L-2-Amino-3-oxobutanoate + CoA  (cytosol)

7. L-serine deaminase, EC 4.3.1.19
   L-Serine => Ammonium + Pyruvate  (cytosol)
   Genes: ilvA [WP_073157773_1] or (WP_073158915.1 and WP_073158917.1)

Genes: WP_089716181.1, WP_089717836.1, C7954_RS10040, C7954_RS03345, WP_089717674.1, C7954_RS10930, C7954_RS01570, ilvA, WP_073158915.1, WP_073158917.1

Subsystem: Glycine and Serine Metabolism